Chorismate biosynthesis in Candidatus Sulfurimonas baltica

Class: Metabolic intermediate biosynthesis. Proteins placed by automatic annotation (unreviewed entries).

Sub-pathway: chorismate from D-erythrose 4-phosphate and phosphoenolpyruvate
Step 2 of 7: 3-dehydroquinate synthase (EC 4.2.3.4). Genes: aroB (HUE88_06700, A0A7S7RPD5)
  7-phospho-2-dehydro-3-deoxy-D-arabino-heptonate = 3-dehydroquinate + phosphate [RHEA:21968]
Step 3 of 7: 3-dehydroquinate dehydratase (EC 4.2.1.10). Genes: aroQ (HUE88_08995, A0A7S7LTY1)
  3-dehydroquinate = 3-dehydroshikimate + H2O [RHEA:21096]
Step 4 of 7: shikimate dehydrogenase (NADP(+)) (EC 1.1.1.25). Genes: aroE (HUE88_04140, A0A7S7LWX6)
  shikimate + NADP(+) = 3-dehydroshikimate + NADPH + H(+) [RHEA:17737]
Step 5 of 7: shikimate kinase (EC 2.7.1.71). Genes: aroK (HUE88_10510, A0A7S7RMK9)
  shikimate + ATP = 3-phosphoshikimate + ADP + H(+) [RHEA:13121]
Step 6 of 7: 3-phosphoshikimate 1-carboxyvinyltransferase (EC 2.5.1.19). Genes: aroA (HUE88_07960, A0A7S7LT45)
  3-phosphoshikimate + phosphoenolpyruvate = 5-O-(1-carboxyvinyl)-3-phosphoshikimate + phosphate [RHEA:21256]
Step 7 of 7: chorismate synthase (EC 4.2.3.5). Genes: aroC (HUE88_13310, A0A7S7LV92)
  5-O-(1-carboxyvinyl)-3-phosphoshikimate = chorismate + phosphate [RHEA:21020]
